A KEGG organism pathway
Organism: Pseudomonas alvandae SWRI17 (Prokaryotes > Bacteria > other Gammaproteobacteria > Pseudomonas)
Genes are placed on KEGG's reference pathway by orthology. The organism may not use every step.

Reactions:
* Benzaldehyde => Benzoate. Benzaldehyde + NAD+ + H2O <=> Benzoate + NADH + H+ (R01419, EC 1.2.1.28). Catalysed by benzaldehyde dehydrogenase (NAD): KSS97_15210.
* 3-Hydroxybenzaldehyde => 3-Hydroxybenzoate. 3-Hydroxybenzaldehyde + NAD+ + H2O <=> 3-Hydroxybenzoate + NADH + H+ (R07667, EC 1.2.1.28). Catalysed by benzaldehyde dehydrogenase (NAD): KSS97_15210.
* 4-Hydroxybenzaldehyde => 4-Hydroxybenzoate. 4-Hydroxybenzaldehyde + NAD+ + H2O <=> 4-Hydroxybenzoate + NADH + H+ (R01293, EC 1.2.1.28). Catalysed by benzaldehyde dehydrogenase (NAD): KSS97_15210.

Compounds on the reference map, across all species:
Succinyl-CoA; 4-Hydroxybenzoate; Benzoate; 3,4-Dihydroxybenzoate; Benzaldehyde; Benzoyl-CoA; Benzyl alcohol; 3-Hydroxybenzoate; 4-Hydroxybenzaldehyde; Toluene; 3-Cresol; 4-Cresol; o-Cresol; 4-Sulfobenzoate; 2,3-Dihydroxytoluene; 3-Hydroxybenzaldehyde; 3-Hydroxybenzyl alcohol; 3-Methyl-cis,cis-hexadienedioate; 3-Methylmuconolactone; 4-Methylmuconolactone; Toluene-cis-dihydrodiol; Toluene-4-sulfonate; 4-Sulfobenzyl alcohol; 4-Sulfobenzaldehyde; 4-Methylcatechol; Benzylsuccinate; Benzylsuccinyl-CoA; E-Phenylitaconyl-CoA; (2S)-[(R)-Hydroxy(phenyl)methyl]succinyl-CoA; (S)-2-Benzoylsuccinyl-CoA; 2,4-Dimethylphenol; 2,4-Dichlorotoluene; 4,6-Dichloro-3-methyl-cis-1,2-dihydroxycyclohexa-3,5-diene; 4,6-Dichloro-3-methylcatechol; 3,5-Dichloro-2-methylmuconate; 2-Chloro-5-methyl-cis-dienelactone; 2-Chloro-5-methylmaleylacetate; 5-Methylmaleylacetate; 2-Methyl-3-oxoadipate; 3,5-Dichloro-2-methylmuconolactone; 3-Chloro-2-methyldienelactone; 3-Chloro-2-methylmaleylacetate; 4-Methyl-3-oxoadipate-enol-lactone; 4-Methyl-3-oxoadipate; 4-Hydroxy-3-methylbenzaldehyde; 4-Hydroxy-3-methylbenzoate; 4-Hydroxyisophthalate

Name of this pathway: Toluene degradation - Pseudomonas alvandae SWRI17
KEGG pathway palv00623
Class: Metabolism > Xenobiotics biodegradation and metabolism

Related pathways:
* Benzoate degradation; Xylene degradation
